Acarbose and validamycin biosynthesis - Paenibacillus sabinae
KEGG pathway psab00525
Organism: Paenibacillus sabinae (Prokaryotes > Bacteria > Bacilli > Paenibacillus)
Derived from the reference map by orthology, which does not show that the pathway is active here.
Class: Metabolism > Biosynthesis of other secondary metabolites

Reactions
- D-Glucose 1-phosphate => dTDP-glucose. dTTP + D-Glucose 1-phosphate <=> Diphosphate + dTDP-glucose (R02328, EC 2.7.7.24). Catalysed by glucose-1-phosphate thymidylyltransferase: PSAB_21965, PSAB_18930, PSAB_19070.
- dTDP-glucose => dTDP-4-oxo-6-deoxy-D-glucose. dTDP-glucose <=> dTDP-4-oxo-6-deoxy-D-glucose + H2O (R06513, EC 4.2.1.46). Catalysed by dTDP-glucose 4,6-dehydratase: PSAB_21915.

Compounds on the reference map, across all species
D-Glucose 1-phosphate; dTDP-glucose; dTDP-4-amino-4,6-dideoxy-D-glucose; Acarbose; dTDP-4-oxo-6-deoxy-D-glucose; Validamycin A; 2-epi-5-epi-Valiolone; 2-epi-5-epi-Valiolone 7-phosphate; 5-epi-Valiolone 7-phosphate; 5-epi-Valiolone; 2-Keto-5-epi-valiolone; Valienone; Valienone 7-phosphate; Salbostatin; Cetoniacytone A; Validoxylamine A; alpha-D-Sedoheptulopyranose 7-phosphate; Acarbose 7IV-phosphate; 5-epi-Valiolol 7-phosphate; 1-epi-Valienol 7-phosphate; 1,7-Diphospho-1-epi-valienol; NDP-1-epi-valienol 7-phosphate; dTDP-acarviose-7-phosphate; 1-epi-Valienol 1-phosphate; NDP-1-epi-valienol; Salbostatin 6'-phosphate; Validamine 7-phosphate; Validone 7-phosphate; Validoxylamine A 7'-phosphate; 2-Amino-5-epi-valiolone; 2-Aminovalienone; Cetoniacytone B; Validamycin B; Valienol 1-phosphate; GDP-valienol; Valienol 7-phosphate

Related pathways
- Pentose phosphate pathway; Amino sugar and nucleotide sugar metabolism
